# Cell wall organisation > hemicellulose > xylan > biosynthesis > xylan alpha-1,3-arabinosyltransferase

Organism: Oryza brachyantha
Source: MapMan bin assignment (PLAZA 5.0)

Genes assigned to this bin (1):
- LOC102719021 (alpha-1,3-arabinosyltransferase XAT3)

Identifier: 21.2.2.1.4
Parent bin: Cell wall organisation > hemicellulose > xylan > biosynthesis
